A KEGG organism pathway
Organism: Zoogloeaceae bacteirum Par-f-2 (Prokaryotes > Bacteria > Betaproteobacteria > unclassified Zoogloeaceae)
Genes are placed on KEGG's reference pathway by orthology. The organism may not use every step.

[Reactions]
- 3-Oxoadipyl-CoA => Succinyl-CoA + Acetyl-CoA. Succinyl-CoA + Acetyl-CoA <=> CoA + 3-Oxoadipyl-CoA (R00829, EC 2.3.1.16, 2.3.1.174). Catalysed by acetyl-CoA acyltransferase: C3497_00190; 3-oxoadipyl-CoA thiolase: pcaF (C3497_00840).
- 3-Hydroxypimeloyl-CoA => 3-Oxopimeloyl-CoA. 3-Hydroxypimeloyl-CoA + NAD+ <=> 3-Oxopimeloyl-CoA + NADH + H+ (R05305, EC 1.1.1.35). Catalysed by 3-hydroxyacyl-CoA dehydrogenase / enoyl-CoA hydratase / 3-hydroxybutyryl-CoA epimerase: C3497_00170; 3-hydroxyacyl-CoA dehydrogenase: C3497_00185.
- 3-Oxopimeloyl-CoA => Glutaryl-CoA. 3-Oxopimeloyl-CoA + CoA <=> Glutaryl-CoA + Acetyl-CoA (R05586, EC 2.3.1.16). Catalysed by acetyl-CoA acyltransferase: C3497_00190.
- Glutaryl-CoA => Crotonoyl-CoA. Glutaryl-CoA + Electron-transferring flavoprotein <=> Crotonoyl-CoA + Reduced electron-transferring flavoprotein + CO2 (R02488, EC 1.3.8.6). Catalysed by glutaryl-CoA dehydrogenase: C3497_01580.
- Crotonoyl-CoA => (S)-3-Hydroxybutanoyl-CoA. (S)-3-Hydroxybutanoyl-CoA <=> Crotonoyl-CoA + H2O (R03026, EC 4.2.1.17). Catalysed by enoyl-CoA hydratase: C3497_11505; 3-hydroxyacyl-CoA dehydrogenase / enoyl-CoA hydratase / 3-hydroxybutyryl-CoA epimerase: C3497_00170.
- (S)-3-Hydroxybutanoyl-CoA => Acetoacetyl-CoA. (S)-3-Hydroxybutanoyl-CoA + NADP+ <=> Acetoacetyl-CoA + NADPH + H+ (R01976, EC 1.1.1.157). Catalysed by 3-hydroxybutyryl-CoA dehydrogenase: C3497_03995, paaC (C3497_00795).
- Acetoacetyl-CoA => Acetyl-CoA. 2 Acetyl-CoA <=> CoA + Acetoacetyl-CoA (R00238, EC 2.3.1.16, 2.3.1.9). Catalysed by acetyl-CoA C-acetyltransferase: C3497_01080, C3497_08480, C3497_00160; acetyl-CoA acyltransferase: C3497_00190.

This pathway is Benzoate degradation - Zoogloeaceae bacteirum Par-f-2.
KEGG pathway zpa00362
Class: Metabolism > Xenobiotics biodegradation and metabolism
